A KEGG organism pathway
Organism: Pseudomyrmex gracilis (graceful twig ant) (Eukaryotes > Animals > Insects > Hymenoptera)
Genes are placed on KEGG's reference pathway by orthology. The organism may not use every step.

Reaction sequence 1:
1. L-Glutamate => gamma-L-Glutamyl-L-cysteine. ATP + L-Glutamate + L-Cysteine <=> ADP + Orthophosphate + gamma-L-Glutamyl-L-cysteine (R00894, EC 6.3.2.2). Catalysed by glutamate---cysteine ligase catalytic subunit: Gclc (109863586); glutamate---cysteine ligase regulatory subunit: Gclm (109855411).
2. gamma-L-Glutamyl-L-cysteine => Glutathione. ATP + gamma-L-Glutamyl-L-cysteine + Glycine <=> ADP + Orthophosphate + Glutathione (R00497, EC 6.3.2.3). Catalysed by glutathione synthase: 109856668, 109864213.

Further reactions:
  gamma-L-Glutamyl-L-cysteine => L-Cysteine + 5-Oxoproline. gamma-L-Glutamyl-L-cysteine <=> 5-Oxoproline + L-Cysteine (R02743, EC 4.3.2.9). Catalysed by gamma-glutamylcyclotransferase: 109853083.
  5-Oxoproline => L-Glutamate. ATP + 5-Oxoproline + 2 H2O <=> ADP + Orthophosphate + L-Glutamate (R00251, EC 3.5.2.9). Catalysed by 5-oxoprolinase (ATP-hydrolysing): 109855855.
  Glutathione => Cys-Gly + L-Glutamate. Glutathione + H2O <=> Cys-Gly + L-Glutamate (R00494, EC 3.4.19.13). Catalysed by gamma-glutamyltranspeptidase / glutathione hydrolase / leukotriene-C4 hydrolase: 109852679, 109855786.
  Cys-Gly => Glycine + L-Cysteine. Cys-Gly + H2O <=> L-Cysteine + Glycine (R00899, EC 3.4.11.1, 3.4.11.2). Catalysed by leucyl aminopeptidase: Dip-B (109855106); aminopeptidase N: 109851825, 109852707, 109852708, 109852709, 109852745, 109852764, 109852769, 109856273, 109856274, 109856644, 109856645, 109856646, 109856653, superdeath (109856709), 109856710, 109857861, 109857894, 109857896, 109858111, 109858112, 109858687, 109859639, 109859861, 109860195, 109860199, 109860200, 109860202, 109860203, 109860346, 109860614, 109860616, 109860618, 109860619, 109860620, 109860755, 109860756, 109860757, 109860759, 109861155, 109861156, 109861376, 109861377, 109861378, 109861380, 109861440, 109862112, 109862113, 109862302, 109862337, 109862372, 109862380, 109862436, 109862463, 109862672, 109862701, 109863088, 109863213, 109863232.
  Glutathione disulfide <=> Glutathione. Pyrimidodiazepine + Glutathione disulfide + H2O <=> 6-Pyruvoyltetrahydropterin + 2 Glutathione (R03984, EC 1.5.4.1). Catalysed by pyrimidodiazepine synthase: 109858549.
  Glutathione + L-Amino acid => (5-L-Glutamyl)-L-amino acid + Cys-Gly. Glutathione + L-Amino acid <=> Cys-Gly + (5-L-Glutamyl)-L-amino acid (R01262, EC 2.3.2.2). Catalysed by gamma-glutamyltranspeptidase / glutathione hydrolase / leukotriene-C4 hydrolase: 109852679, 109855786.
  (5-L-Glutamyl)-L-amino acid <=> 5-Oxoproline + L-Amino acid (R03749, EC 4.3.2.9). Catalysed by gamma-glutamylcyclotransferase: 109853083.
  Glutathione => Glutathione disulfide. Insulin + 2 Glutathione <=> Reduced insulin + Glutathione disulfide (R02824, EC 1.8.4.2). Catalysed by protein-disulfide reductase (glutathione): 109856411.
  Glutathione => Glutathione disulfide. Lipid hydroperoxide + 2 Glutathione <=> Lipid + Glutathione disulfide + 2 H2O (R03167, EC 1.11.1.12). Catalysed by phospholipid-hydroperoxide glutathione peroxidase: 109853223.
  RX + Glutathione => R-S-Glutathione. RX + Glutathione <=> Halide + R-S-Glutathione (R03522, EC 2.5.1.18). Catalysed by glutathione S-transferase: 109858549, 109853896, gfzf (109857068), 109857721, 109859122; prostaglandin-H2 D-isomerase / glutathione transferase: 109852798, 109852815, 109852929, 109855716.
  R-S-Glutathione => R-S-Cysteinylglycine + L-Glutamate. R-S-Glutathione + H2O <=> R-S-Cysteinylglycine + L-Glutamate (R03916, EC 2.3.2.2). Catalysed by gamma-glutamyltranspeptidase / glutathione hydrolase / leukotriene-C4 hydrolase: 109852679, 109855786.
  R-S-Cysteinylglycine => S-Substituted L-cysteine + Glycine. R-S-Cysteinylglycine + H2O <=> S-Substituted L-cysteine + Glycine (R04951, EC 3.4.11.1, 3.4.11.2). Catalysed by leucyl aminopeptidase: Dip-B; aminopeptidase N: 109851825, 109852707, 109852708, 109852709, 109852745, 109852764, 109852769, 109856273, 109856274, 109856644, 109856645, 109856646, 109856653, superdeath, 109856710, 109857861, 109857894, 109857896, 109858111, 109858112, 109858687, 109859639, 109859861, 109860195, 109860199, 109860200, 109860202, 109860203, 109860346, 109860614, 109860616, 109860618, 109860619, 109860620, 109860755, 109860756, 109860757, 109860759, 109861155, 109861156, 109861376, 109861377, 109861378, 109861380, 109861440, 109862112, 109862113, 109862302, 109862337, 109862372, 109862380, 109862436, 109862463, 109862672, 109862701, 109863088, 109863213, 109863232.
  Glutathione => Glutathione disulfide. Protein dithiol + Glutathione disulfide <=> Protein disulfide + 2 Glutathione (R03915, EC 1.8.4.2). Catalysed by protein-disulfide reductase (glutathione): 109856411.
  Glutathione <=> Cys-Gly + 5-Oxoproline (R11861, EC 4.3.2.7). Catalysed by glutathione-specific gamma-glutamylcyclotransferase: 109851691, 109858177.
  Glutathione => Glutathione disulfide. 2 Glutathione + ROOH <=> Glutathione disulfide + H2O + ROH (R12578, EC 1.11.1.27). Catalysed by peroxiredoxin 6: Prx6a (109853938).
  Spermidine => Spermine. S-Adenosylmethioninamine + Spermidine <=> 5'-Methylthioadenosine + Spermine (R02869, EC 2.5.1.22). Catalysed by spermine synthase: Sms (109857572).
  Tryparedoxin => Tryparedoxin disulfide. 2'-Deoxyribonucleoside diphosphate + Tryparedoxin disulfide + H2O <=> Ribonucleoside diphosphate + Tryparedoxin (R08363, EC 1.17.4.1). Catalysed by ribonucleoside-diphosphate reductase subunit M1: RnrL (109854085), 109856119, 109857092; ribonucleoside-diphosphate reductase subunit M2: 109854244, 109854278.
  Trypanothione => Trypanothione disulfide. 2'-Deoxyribonucleoside diphosphate + Trypanothione disulfide + H2O <=> Ribonucleoside diphosphate + Trypanothione (R08364, EC 1.17.4.1). Catalysed by ribonucleoside-diphosphate reductase subunit M1: RnrL, 109856119, 109857092; ribonucleoside-diphosphate reductase subunit M2: 109854244, 109854278.
  NADP+ => NADPH. Isocitrate + NADP+ <=> 2-Oxoglutarate + CO2 + NADPH + H+ (R00267, EC 1.1.1.42). Catalysed by isocitrate dehydrogenase: Idh (109857073).
  NADP+ => NADPH. 6-Phospho-D-gluconate + NADP+ <=> D-Ribulose 5-phosphate + CO2 + NADPH + H+ (R01528, EC 1.1.1.44). Catalysed by 6-phosphogluconate dehydrogenase: Pgd (109851761).
  NADP+ => NADPH. beta-D-Glucose 6-phosphate + NADP+ <=> D-Glucono-1,5-lactone 6-phosphate + NADPH + H+ (R02736, EC 1.1.1.363, 1.1.1.49). Catalysed by glucose-6-phosphate 1-dehydrogenase: Zw (109860486).
  L-Ornithine => Putrescine. L-Ornithine <=> Putrescine + CO2 (R00670, EC 4.1.1.17). Catalysed by ornithine decarboxylase: 109855403, 109863764, 109863970.
  Putrescine => Spermidine. S-Adenosylmethioninamine + Putrescine <=> 5'-Methylthioadenosine + Spermidine (R01920, EC 2.5.1.16). Catalysed by spermidine synthase: SpdS (109858443).
  Cadaverine => Aminopropylcadaverine. S-Adenosylmethioninamine + Cadaverine <=> 5'-Methylthioadenosine + Aminopropylcadaverine (R08359, EC 2.5.1.16). Catalysed by spermidine synthase: SpdS.

The pathway described above: Glutathione metabolism - Pseudomyrmex gracilis (graceful twig ant)
KEGG pathway pgc00480
Class: Metabolism > Metabolism of other amino acids

Modules complete in this genome:
  Glutathione biosynthesis, glutamate => glutathione (M00118)
